Target: Znf786
Organism: Mus musculus (translated from human by orthology)
Evidence: text mining, prediction, high-throughput screens or automatic expansion of pathway diagrams; not curated as such by hand
Identifier: Q8BV42
Protein name: Zinc finger protein 786

Text-mined or predicted regulation:
1. Transcription factors without a cited paper, each regulates transcription of Znf786: Cebpa, E2f1, Ets1, Foxp1, Tfap2c, Znf263 [PAZAR, DoRothEA confidence D]; Ctcf [ARACNe-GTEx, ENCODE-proximal, PAZAR, DoRothEA confidence D]; Egr1 [ENCODE-proximal, PAZAR, DoRothEA confidence D]; Rad21 [ENCODE-proximal]